# Cell wall organisation > hemicellulose > xylan > biosynthesis > glucuronosyltransferase activities

Organism: Ananas comosus
Source: MapMan bin assignment (PLAZA 5.0)

Cell wall organisation > hemicellulose > xylan > biosynthesis > glucuronosyltransferase activities > glucuronosyltransferase (GUX) (7):
Aco004010 Aco019346 Aco027717 LOC109716265 LOC109718874 LOC109721492 LOC109726152

Cell wall organisation > hemicellulose > xylan > biosynthesis > glucuronosyltransferase activities > glucuronoxylan glucuronosyltransferase (IRX7) (1):
Aco011772

Identifier: 21.2.2.1.2
Parent bin: Cell wall organisation > hemicellulose > xylan > biosynthesis
Child terms with annotated genes: Cell wall organisation > hemicellulose > xylan > biosynthesis > glucuronosyltransferase activities > glucuronosyltransferase (GUX) (7); Cell wall organisation > hemicellulose > xylan > biosynthesis > glucuronosyltransferase activities > glucuronoxylan glucuronosyltransferase (IRX7) (1)
